# Nucleotide metabolism > pyrimidines > de novo biosynthesis > dihydroorotate dehydrogenase

Organism: Durio zibethinus
Source: MapMan bin assignment (PLAZA 5.0)

Genes assigned to this bin (3):
- Duzib052G0203
- Duzib132G1043
- Duzib248G0882

Identifier: 6.2.1.4
Parent bin: Nucleotide metabolism > pyrimidines > de novo biosynthesis
